Organism: Oryzias melastigma. Proteins placed by automatic annotation (unreviewed entries).

Sub-pathway: lanosterol from farnesyl diphosphate
Step 1 of 3: squalene synthase (EC 2.5.1.21). Genes: ENSOMEG00000020947.1 (A0A3B3CNJ7)
  2 (2E,6E)-farnesyl diphosphate + NADH + H(+) = squalene + 2 diphosphate + NAD(+) [RHEA:32299]
  2 (2E,6E)-farnesyl diphosphate + NADPH + H(+) = squalene + 2 diphosphate + NADP(+) [RHEA:32295]
  presqualene diphosphate + NADH + H(+) = squalene + diphosphate + NAD(+) [RHEA:22228]
  2 (2E,6E)-farnesyl diphosphate = presqualene diphosphate + diphosphate [RHEA:22672]
  presqualene diphosphate + NADPH + H(+) = squalene + diphosphate + NADP(+) [RHEA:22232]
Step 1 of 3: squalene synthase (EC 2.5.1.21). Genes: ENSOMEG00000020947.1 (A0A3B3DY39)
  2 (2E,6E)-farnesyl diphosphate + NADH + H(+) = squalene + 2 diphosphate + NAD(+) [RHEA:32299]
  2 (2E,6E)-farnesyl diphosphate + NADPH + H(+) = squalene + 2 diphosphate + NADP(+) [RHEA:32295]
  presqualene diphosphate + NADPH + H(+) = squalene + diphosphate + NADP(+) [RHEA:22232]
  presqualene diphosphate + NADH + H(+) = squalene + diphosphate + NAD(+) [RHEA:22228]
  2 (2E,6E)-farnesyl diphosphate = presqualene diphosphate + diphosphate [RHEA:22672]
Step 2 of 3: squalene monooxygenase (EC 1.14.14.17). Genes: ENSOMEG00000007200.1 (A0A3B3BKU7)
  squalene + reduced [NADPH--hemoprotein reductase] + O2 = (S)-2,3-epoxysqualene + oxidized [NADPH--hemoprotein reductase] + H2O + H(+) [RHEA:25282]

Pathway: lanosterol biosynthesis (terpene metabolism) in Oryzias melastigma.
